Organism: Pisum sativum
Source: MapMan bin assignment (PLAZA 5.0)

Genes assigned to this bin (1):
- Psat7g171280

MapMan bin: RNA processing > pre-mRNA splicing > U2-type-intron-specific major spliceosome > U4/U6 U5 small nuclear ribonucleoprotein particle (snRNP) > protein factor (USP39)
Identifier: 16.2.1.5.4
Parent bin: RNA processing > pre-mRNA splicing > U2-type-intron-specific major spliceosome > U4/U6 U5 small nuclear ribonucleoprotein particle (snRNP)
